A KEGG organism pathway
Organism: Occallatibacter riparius (Prokaryotes > Bacteria > Acidobacteriota > Occallatibacter)
Derived from the reference map by orthology, which does not show that the pathway is active here.
Only part of this genome's gene assignments is listed here.

## Interactions and regulation (reference wiring, genes placed by orthology)
* MOP44_17990 [cheA]/MOP44_26390 [cheA] activates MOP44_18005 [cheY]/MOP44_20450 [cheY]/MOP44_26400 [cheY] and MOP44_13550 [cheB]/MOP44_17965 [cheB]/MOP44_26405 [cheB] by phosphorylation.
* MOP44_18005 [cheY]/MOP44_20450 [cheY]/MOP44_26400 [cheY] acts indirectly on the complex of MOP44_20395 [fliN] + fliG.
* The complex of MOP44_20395 [fliN] + fliG acts indirectly on motA/MOP44_22045 [motA].
* MOP44_20455 [cheX] inhibits MOP44_18005 [cheY]/MOP44_20450 [cheY]/MOP44_26400 [cheY] by dephosphorylation.
* MOP44_20395 [fliN] inhibits MOP44_18005 [cheY]/MOP44_20450 [cheY]/MOP44_26400 [cheY] by dephosphorylation.

## Genes
* MOP44_17975: protein-glutamate O-methyltransferase [K00575; EC 2.1.1.80]
* fliG (MOP44_21535): flagellar motor switch protein FliG [K02410]
* MOP44_20395: FliM/FliN family flagellar motor C-terminal domain-containing protein [K02417]
* motA (MOP44_15375): flagellar motor stator protein MotA [K02556]
* MOP44_22045: flagellar motor protein [K02556]
* MOP44_17990: chemotaxis protein CheA [K03407; EC 2.7.13.3]
* MOP44_26390: chemotaxis protein CheW [K03407; EC 2.7.13.3]
* MOP44_17980: chemotaxis protein CheW [K03408]
* MOP44_20455: chemotaxis protein CheX [K03409]
* MOP44_13550: chemotaxis protein CheB [K03412; EC 3.1.1.61, 3.5.1.44]
* MOP44_17965: chemotaxis response regulator protein-glutamate methylesterase [K03412; EC 3.1.1.61, 3.5.1.44]
* MOP44_26405: chemotaxis response regulator protein-glutamate methylesterase [K03412; EC 3.1.1.61, 3.5.1.44]
* MOP44_18005: response regulator [K03413]
* MOP44_20450: response regulator [K03413]
* MOP44_26400: response regulator [K03413]

The pathway described above: Bacterial chemotaxis - Occallatibacter riparius
KEGG pathway orp02030
Class: Cellular Processes > Cell motility
